Entner-Doudoroff pathway in Pseudomonas knackmussii B13

Class: Carbohydrate metabolism. Proteins placed by automatic annotation (unreviewed entries).

Member: phosphogluconate dehydratase (EC 4.2.1.12). Genes: edd (PKB_3931, A0A024HJP3)
  6-phospho-D-gluconate = 2-dehydro-3-deoxy-6-phospho-D-gluconate + H2O [RHEA:17277]
